Organism: Panicum hallii
Source: MapMan bin assignment (PLAZA 5.0)

Anthranilate synthase heterodimer (4):
Pahal.7G180300, Pahal.9G026000, Pahal.9G111700, Pahal.9G521900

Anthranilate phosphoribosyltransferase (1):
Pahal.9G624100

Phosphoribosyanthranilate isomerase (2):
Pahal.4G147301, Pahal.1G113900

Indole-3-glycerol phosphate synthase (4):
Pahal.2G103100, Pahal.2G157200, Pahal.4G340300, Pahal.7G183600

Synthase heterodimer (6):
Pahal.6G025900, Pahal.9G051200, Pahal.2G052300, Pahal.9G051000, Pahal.9G051100, Pahal.9G051300

MapMan bin: Amino acid metabolism > biosynthesis > shikimate family > tryptophan
Identifier: 4.1.5.3
Parent bin: Amino acid metabolism > biosynthesis > shikimate family
Child terms with annotated genes: Amino acid metabolism > biosynthesis > shikimate family > tryptophan > anthranilate synthase heterodimer (4); Amino acid metabolism > biosynthesis > shikimate family > tryptophan > anthranilate phosphoribosyltransferase (1); Amino acid metabolism > biosynthesis > shikimate family > tryptophan > phosphoribosyanthranilate isomerase (2); Amino acid metabolism > biosynthesis > shikimate family > tryptophan > indole-3-glycerol phosphate synthase (4); Amino acid metabolism > biosynthesis > shikimate family > tryptophan > tryptophan synthase heterodimer (6)
